Carnitine biosynthesis in Pseudomonas reinekei

Class: Amine and polyamine biosynthesis. Proteins placed by automatic annotation (unreviewed entries).

Other members. Genes: BVK86_09740 (A0A1H0QGN5)
